Gluconeogenesis in Pedobacter jejuensis

Class: Carbohydrate biosynthesis. Proteins placed by automatic annotation (unreviewed entries).

Member: glucose-6-phosphate isomerase (EC 5.3.1.9). Genes: pgi (D7004_05220, A0A3N0BYS5)
  alpha-D-glucose 6-phosphate = beta-D-fructose 6-phosphate [RHEA:11816]
Member: triose-phosphate isomerase (EC 5.3.1.1). Genes: tpiA (D7004_00935, A0A3N0C2S8)
  D-glyceraldehyde 3-phosphate = dihydroxyacetone phosphate [RHEA:18585]
Member: phosphoenolpyruvate carboxykinase (ATP) (EC 4.1.1.49). Genes: pckA (D7004_09595, A0A3N0BVN5)
  oxaloacetate + ATP = phosphoenolpyruvate + ADP + CO2 [RHEA:18617]
